Phosphatidylethanolamine biosynthesis in Rhodococcus triatomae

Class: Phospholipid metabolism. Proteins placed by automatic annotation (unreviewed entries).

Sub-pathway: phosphatidylethanolamine from CDP-diacylglycerol
Step 2 of 2: phosphatidylserine decarboxylase (EC 4.1.1.65). Genes: psd (SAMN05444695_11110, A0A1G8NAJ1)
  a 1,2-diacyl-sn-glycero-3-phospho-L-serine + H(+) = a 1,2-diacyl-sn-glycero-3-phosphoethanolamine + CO2 [RHEA:20828]
